Phosphatidylinositol phosphate biosynthesis in Parafrankia colletiae

Class: Phospholipid metabolism. Proteins placed by automatic annotation (unreviewed entries).

Member. Genes: CC117_11540 (A0A1S1REI2)
  a CDP-1,2-diacyl-sn-glycerol + 1D-myo-inositol 3-phosphate = a 1,2-diacyl-sn-glycero-3-phospho-(1D-myo-inositol-3-phosphate) + CMP + H(+) [RHEA:60504]
  1,2-di-(9Z-octadecenoyl)-sn-glycero-3-cytidine-5'-diphosphate + 1D-myo-inositol 3-phosphate = 1,2-di-(9Z-octadecenoyl)-sn-glycero-3-phospho-(1D-myo-inositol-3-phosphate) + CMP + H(+) [RHEA:61216]
